Pathway: Starch and sucrose metabolism - Prunus mume (Japanese apricot)
KEGG pathway pmum00500
Organism: Prunus mume (Japanese apricot) (Eukaryotes > Plants > Eudicots > Rose family)
Derived from the reference map by orthology, which does not show that the pathway is active here.
Class: Metabolism > Carbohydrate metabolism

Glycogen biosynthesis, glucose-1P => glycogen/starch (module M00854, complete in this genome):
(1) D-Glucose 1-phosphate => UDP-glucose. UTP + D-Glucose 1-phosphate <=> Diphosphate + UDP-glucose (R00289, EC 2.7.7.9). Catalysed by UTP--glucose-1-phosphate uridylyltransferase: 103327373, 103331370.
(2) UDP-glucose => Amylose. UDP-glucose + Amylose <=> UDP + Amylose (R00292, EC 2.4.1.242). Catalysed by granule-bound starch synthase: 103344039.
(3) From the substrate of step 1: D-Glucose 1-phosphate => ADP-glucose. ATP + D-Glucose 1-phosphate <=> Diphosphate + ADP-glucose (R00948, EC 2.7.7.27). Catalysed by glucose-1-phosphate adenylyltransferase: 103320871, APL1 (103322810), ADG1 (103329110), 103335676, 103341352.
(4) ADP-glucose => Amylose. ADP-glucose + Amylose <=> ADP + Amylose (R02421, EC 2.4.1.21, 2.4.1.242). Catalysed by starch synthase: SS3 (103324542), SS4 (103325009), 103329564, SS2 (103330012), SS1 (103333651), 103335579; granule-bound starch synthase: 103344039.
(5) Amylose <=> Starch (R02110, EC 2.4.1.18). Catalysed by 1,4-alpha-glucan branching enzyme: 103321143, EMB2729 (103326413), 103339720.

Further reactions:
  Starch => Maltodextrin. Starch + n H2O <=> (n+1) Maltodextrin (R11261, EC 3.2.1.68). Catalysed by isoamylase: ISA3 (103319576), ISA1 (103323593), DBE1 (103333796).
  Starch => D-Glucose 1-phosphate. Starch + Orthophosphate <=> Amylose + D-Glucose 1-phosphate (R02111, EC 2.4.1.1). Catalysed by glycogen phosphorylase: PHS2 (103320393), 103321498, 103324815, 103330086; 4-alpha-glucanotransferase: DPE1 (103331846), DPE2 (103342251).
  alpha,alpha'-Trehalose 6-phosphate => alpha,alpha-Trehalose. alpha,alpha'-Trehalose 6-phosphate + H2O <=> alpha,alpha-Trehalose + Orthophosphate (R02778, EC 3.1.3.12). Catalysed by trehalose 6-phosphate phosphatase: 103319849, ATTPPA (103333353), 103333542, 103333663.
  Cellobiose => D-Glucose. Cellobiose + H2O <=> 2 D-Glucose (R00306, EC 3.2.1.21). Catalysed by beta-glucosidase: BGLU42 (103318838), LOC103318977 (103318977), LOC103321488 (103321488), BGLU41 (103326358), LOC103329594 (103329594), LOC103330636 (103330636), LOC103334829 (103334829), 103338042, 103339620, 103341887, 103343790; beta-glucosidase: 103320529, 103330075, 103330083, 103330102, 103331025, 103339007, 103343216, 103343340, 103343343; beta-glucosidase: BGLU47 (103324508), 103324510, 103326243, 103326244, 103326339, 103338721.
  Cellulose => Cellodextrin. Cellulose + H2O <=> Cellulose + Cellodextrin (R11307, EC 3.2.1.4). Catalysed by endoglucanase: GH9A4 (103320650), GH9C1 (103321072), 103321421, 103331410, 103331438, 103331545, 103333344, GH9B13 (103333988), 103334030, 103335609, 103336476, GH9C2 (103337651), 103338833, 103340293, 103341949, GH9A1 (107880523).
  Cellodextrin => Cellobiose + D-Glucose. Cellodextrin + (n-2) H2O <=> (n-2) D-Glucose + Cellobiose (R02887, EC 3.2.1.21). Catalysed by beta-glucosidase: BGLU42, LOC103318977, LOC103321488, BGLU41, LOC103329594, LOC103330636, LOC103334829, 103338042, 103339620, 103341887, 103343790; beta-glucosidase: 103320529, 103330075, 103330083, 103330102, 103331025, 103339007, 103343216, 103343340, 103343343; beta-glucosidase: BGLU47, 103324510, 103326243, 103326244, 103326339, 103338721.
  Cellodextrin <=> Cellobiose (R11308, EC 3.2.1.4). Catalysed by endoglucanase: GH9A4, GH9C1, 103321421, 103331410, 103331438, 103331545, 103333344, GH9B13, 103334030, 103335609, 103336476, GH9C2, 103338833, 103340293, 103341949, GH9A1.
  ADP-glucose => D-Glucose 1-phosphate. ADP-glucose + H2O <=> AMP + D-Glucose 1-phosphate (R00951, EC 3.6.1.21). Catalysed by ADP-sugar diphosphatase: NUDX14 (103337345).
  Starch <=> Dextrin + Maltose (R02112, EC 3.2.1.1, 3.2.1.2). Catalysed by alpha-amylase: 103320333, AMY2 (103321179), AMY3 (103321611), 103330100, 103335272, 103335273; beta-amylase: BAM1 (103323813), CT-BMY (103328871), BAM5 (103329435), BAM2 (103331989), BAM7 (103331990), BMY2 (103336749), LOC103337776 (103337776).
  Maltose => D-Glucose. Maltose + H2O <=> 2 D-Glucose (R00028, EC 3.2.1.20). Catalysed by alpha-glucosidase: 103325388.
  Maltose => D-Glucose + Amylose. Amylose + n D-Glucose <=> n Maltose (R05196, EC 2.4.1.25). Catalysed by 4-alpha-glucanotransferase: DPE1, DPE2.
  Maltodextrin => Maltose. Maltodextrin + H2O <=> Maltose (R11262, EC 3.2.1.1, 3.2.1.2). Catalysed by alpha-amylase: 103320333, AMY2, AMY3, 103330100, 103335272, 103335273; beta-amylase: BAM1, CT-BMY, BAM5, BAM2, BAM7, BMY2, LOC103337776.
  UDP-glucose => D-Glucose 1-phosphate. UDP-glucose + H2O <=> UMP + D-Glucose 1-phosphate (R00287, EC 3.6.1.9). Catalysed by ectonucleotide pyrophosphatase/phosphodiesterase family member 1/3: LOC103340741 (103340741).
  UDP-glucose => Sucrose 6'-phosphate. UDP-glucose + D-Fructose 6-phosphate <=> UDP + Sucrose 6'-phosphate (R00766, EC 2.4.1.14). Catalysed by sucrose-phosphate synthase: LOC103319718 (103319718), SPS3F (103322685), ATSPS4F (103336553), SPS1F (103341128).
  Sucrose 6'-phosphate => Sucrose. Sucrose 6'-phosphate + H2O <=> Sucrose + Orthophosphate (R00805, EC 3.1.3.24). Catalysed by sucrose-6-phosphatase: 103336602, 103339575.
  Sucrose => D-Glucose + D-Fructose. Sucrose + H2O <=> D-Fructose + D-Glucose (R00801, EC 3.2.1.20, 3.2.1.26). Catalysed by alpha-glucosidase: 103325388; beta-fructofuranosidase: 103327327, 103327693, 103333352, 103337231, 103341753, 103341755, 103341882, 103341883.
  D-Fructose + UDP-glucose => Sucrose. UDP-glucose + D-Fructose <=> UDP + Sucrose (R00806, EC 2.4.1.13). Catalysed by sucrose synthase: 103323061, 103327363, SUS3 (103333990), 103338879, 103340632, 103343570.
  Sucrose 6-phosphate => D-Fructose + D-Glucose 6-phosphate. Sucrose 6-phosphate + H2O <=> D-Fructose + D-Glucose 6-phosphate (R03921, EC 3.2.1.26). Catalysed by beta-fructofuranosidase: 103327327, 103327693, 103333352, 103337231, 103341753, 103341755, 103341882, 103341883.
  1,3-beta-D-Glucan => D-Glucose. 1,3-beta-D-Glucan + H2O <=> D-Glucose + 1,3-beta-D-Glucan (R00308, EC 3.2.1.39). Catalysed by glucan endo-1,3-beta-glucosidase 1/2/3: 103321425, 103324414, 103327387; glucan endo-1,3-beta-glucosidase 4: 103328290; glucan endo-1,3-beta-glucosidase 5/6: 103319999, 103324301.
  beta-D-Glucoside => D-Glucose. beta-D-Glucoside + H2O <=> D-Glucose + ROH (R03527, EC 3.2.1.21). Catalysed by beta-glucosidase: BGLU42, LOC103318977, LOC103321488, BGLU41, LOC103329594, LOC103330636, LOC103334829, 103338042, 103339620, 103341887, 103343790; beta-glucosidase: 103320529, 103330075, 103330083, 103330102, 103331025, 103339007, 103343216, 103343340, 103343343; beta-glucosidase: BGLU47, 103324510, 103326243, 103326244, 103326339, 103338721.

Modules complete in this genome:
  Glycogen biosynthesis, glucose-1P => glycogen/starch (M00854)
